Pentose phosphate pathway in Gracilibacillus kekensis CGMCC 1 10681
Subsystem of EMBL GEMs Gracilibacillus kekensis CGMCC 1 10681, a genome-scale metabolic model of Gracilibacillus kekensis CGMCC 1 10681. It holds 10 reactions and 12 genes.
The model file names no subsystems; reactions are grouped by the subsystem or pathway that their identifiers have in BiGG, VMH, KEGG or MetaCyc, so a group may be only a fragment of its pathway.

reaction | equation | compartment | EC | gene rule | PMID
EDA: 2-dehydro-3-deoxy-phosphogluconate aldolase | 2-Dehydro-3-deoxy-D-gluconate 6-phosphate => Glyceraldehyde 3-phosphate + Pyruvate | cytosol | 4.1.2.55 | WP_073199920.1 or WP_073201268.1 | -
TKT1: Transketolase | Alpha-D-Ribose 5-phosphate + D-Xylulose 5-phosphate <=> Glyceraldehyde 3-phosphate + Sedoheptulose 7-phosphate | cytosol | 2.2.1.1 | WP_073201962.1 | -
TKT2: Transketolase | D-Erythrose 4-phosphate + D-Xylulose 5-phosphate <=> D-Fructose 6-phosphate + Glyceraldehyde 3-phosphate | cytosol | 2.2.1.1 | WP_073201962.1 | -
FBA3: Sedoheptulose 1,7-bisphosphate D-glyceraldehyde-3-phosphate-lyase | Sedoheptulose 1,7-bisphosphate <=> Dihydroxyacetone phosphate + D-Erythrose 4-phosphate | cytosol | 4.1.2.13 | WP_073200450.1 | -
G6PDH2r: Glucose 6-phosphate dehydrogenase | D-Glucose 6-phosphate + Nicotinamide adenine dinucleotide phosphate <=> 6-phospho-D-glucono-1,5-lactone + H+ + Nicotinamide adenine dinucleotide phosphate - reduced | cytosol | 1.1.1.49 | WP_073202674.1 | -
PGL: 6-phosphogluconolactonase | 6-phospho-D-glucono-1,5-lactone + H2O => 6-Phospho-D-gluconate + H+ | cytosol | 3.1.1.31 | WP_073200701.1 | -
GND: Phosphogluconate dehydrogenase | 6-Phospho-D-gluconate + Nicotinamide adenine dinucleotide phosphate => CO2 + Nicotinamide adenine dinucleotide phosphate - reduced + D-Ribulose 5-phosphate | cytosol | 1.1.1.44 | WP_073202254.1 or WP_073202670.1 | -
RPE: Ribulose 5-phosphate 3-epimerase | D-Ribulose 5-phosphate <=> D-Xylulose 5-phosphate | cytosol | 5.1.3.1 | WP_073201838.1 | -
RPI: Ribose-5-phosphate isomerase | Alpha-D-Ribose 5-phosphate <=> D-Ribulose 5-phosphate | cytosol | 5.3.1.6 | WP_073199564.1 or WP_073201379.1 | -
G6PI: Glucose 6 phosphate isomerase | D-Glucose 6-phosphate <=> Beta D glucose 6 phosphate | cytosol | 5.3.1.9 | WP_073200825.1 | -